Lipopolysaccharide biosynthesis in Methylocystis sp. (strain SC2)
Subsystem of Path2Models BMID000000142642, a genome-scale metabolic model of Methylocystis sp. (strain SC2). It holds 13 reactions and 11 genes.
The model assigns no subsystems; reactions are grouped by the KEGG pathway of their KEGG reaction, so a group may be only a fragment of its pathway. Arrows are two-way because the pipeline did not curate directions.

reaction | equation | compartment | EC | gene rule | PMID
MNXR4759_i: D-glycero-beta-D-manno-heptose-7-phosphate aldose-ketose-isomerase | sedoheptulose 7-phosphate(2-) <-> D-glycero-beta-D-manno-heptose 7-phosphate | intracellular | 5.3.1.28 | BN69_2076 or BN69_3424 | -
MNXR2786_i: D-glycero-beta-D-manno-heptose 1,7-bisphosphate 7-phosphohydrolase | D-glycero-beta-D-manno-heptose 1,7-bisphosphate + H2O <-> D-glycero-beta-D-manno-heptose 1-phosphate + phosphate | intracellular | 3.1.3.82 | BN69_2077 | -
MNXR3620_i: CMP-3-deoxy-D-manno-oct-2-ulosonate:(KDO)-lipid IVA 3-deoxy-D-manno-oct-2-ulosonate transferase | H(+) + CMP + (KDO)2-lipid IVA <-> (KDO)-lipid IVA + CMP-3-deoxy-D-manno-octulosonate | intracellular | 2.4.99.13 | BN69_0532 | -
MNXR3174_i: CTP:3-deoxy-D-manno-octulosonate cytidylyltransferase | H(+) + diphosphate(3-) + CMP-3-deoxy-D-manno-octulosonate <-> CTP(3-) + 3-deoxy-D-manno-octulosonate | intracellular | 2.7.7.38 | BN69_3156 | -
MNXR3619_i: CMP-3-deoxy-D-manno-oct-2-ulosonate:lipid IVA 3-deoxy-D-manno-oct-2-ulosonate transferase | H(+) + (KDO)-lipid IVA + CMP <-> lipid IVA(4-) + CMP-3-deoxy-D-manno-octulosonate | intracellular | 2.4.99.12 | BN69_0532 | -
MNXR5010_i: ATP:2,3,2',3'-tetrakis(3-hydroxytetradecanoyl)-D-glucosaminyl-beta-D-1,6-glucosaminyl-alpha-phosphate 4-O'-phosphotransferase | H(+) + lipid IVA(4-) + ADP <-> lipid A disaccharide + ATP | intracellular | 2.7.1.130 | BN69_0533 | -
MNXR55674_i: UDP-2,3-bis(3-hydroxytetradecanoyl)glucosamine:2,3-bis-(3-hydroxytetradecanoyl)-alpha-D-glucosaminyl-1-phosphate 2,3-bis(3-hydroxytetradecanoyl)-glucosaminyltransferase | H(+) + lipid A disaccharide + UDP <-> UDP-2,3-bis(3-hydroxytetradecanoyl)-D-glucosamine(2-) + lipid X(2-) | intracellular | 2.4.1.182 | BN69_3146 | -
MNXR36061_i: (3R)-3-hydroxymyristoyl-[acyl-carrier protein]:UDP-3-O-[(3R)-3-hydroxymyristoyl]-alpha-D-glucosamine N-acetyltransferase | UDP-2,3-bis(3-hydroxytetradecanoyl)-D-glucosamine(2-) + holo-[acyl-carrier protein] <-> (3R)-3-Hydroxytetradecanoyl-[acyl-carrier protein] + UDP-3-O-[(3R)-3-hydroxytetradecanoyl]-D-glucosamine(1-) | intracellular | 2.3.1.191 | BN69_3143 | -
MNXR36064_i: (R)-3-Hydroxytetradecanoly-[acyl-carrier-protein]:UDP-N-acetyl-glucosamine 3-O-(3-hydroxytetradecanoyl)transferase | UDP-3-O-[(3R)-3-hydroxytetradecanoyl]-N-acetyl-alpha-D-glucosamine + holo-[acyl-carrier protein] <-> (3R)-3-Hydroxytetradecanoyl-[acyl-carrier protein] + UDP-N-acetyl-alpha-D-glucosamine(2-) | intracellular | 2.3.1.129 | BN69_3145 | -
MNXR56025_i: UDP-3-O-[(3R)-3-hydroxymyristoyl]-N-acetylglucosamine amidohydrolase | H2O + UDP-3-O-[(3R)-3-hydroxytetradecanoyl]-N-acetyl-alpha-D-glucosamine <-> UDP-3-O-[(3R)-3-hydroxytetradecanoyl]-D-glucosamine(1-) + acetate | intracellular | 3.5.1.108 | BN69_0668 | -
MNXR3176_i: phosphoenolpyruvate:D-arabinose-5-phosphate C-(1-carboxyvinyl)transferase (phosphate-hydrolysing, 2-carboxy-2-oxoethyl-forming) | D-arabinose 5-phosphate + H2O + phosphoenolpyruvate <-> 8-phosphonato-3-deoxy-D-manno-oct-2-ulosonate(3-) + phosphate | intracellular | 2.5.1.55, 4.1.2.16 | BN69_2972 | -
MNXR9056_i: D-glycero-alpha-D-manno-heptose 1,7-bisphosphate 7-phosphohydrolase | H2O + D-glycero-alpha-D-manno-heptose 1,7-bisphosphate <-> D-glycero-alpha-D-manno-heptose 1-phosphate + phosphate | intracellular | 3.1.3.83 | BN69_2077 | -
MNXR19003_i: D-glycero-alpha-D-manno-heptose 7-phosphate aldose-ketose-isomerase | sedoheptulose 7-phosphate(2-) <-> D-glycero-alpha-D-manno-heptose 7-phosphate | intracellular | 5.3.1.28 | BN69_2076 or BN69_3424 | -

Genes: BN69_3156, BN69_0533, BN69_3146, BN69_2076, BN69_3424, BN69_2077, BN69_0532, BN69_2972, BN69_3143, BN69_0668, BN69_3145